Organism: Panicum hallii
Source: MapMan bin assignment (PLAZA 5.0)

Genes assigned to this bin (2):
- Pahal.3G231000
- Pahal.8G201700

MapMan bin: RNA biosynthesis > RNA polymerase II-dependent transcription > transcription initiation > TATA box-binding protein (TBP) regulation > NC2 regulator heterodimer > component alpha
Identifier: 15.3.3.6.1.1
Parent bin: RNA biosynthesis > RNA polymerase II-dependent transcription > transcription initiation > TATA box-binding protein (TBP) regulation > NC2 regulator heterodimer
